A KEGG organism pathway
Organism: Chelativorans sp. AA-79 (Prokaryotes > Bacteria > Alphaproteobacteria > Chelativorans)
Genes are placed on KEGG's reference pathway by orthology. The organism may not use every step.

[Reaction sequence 1]
1. D-Glucose 1-phosphate => dTDP-glucose. dTTP + D-Glucose 1-phosphate <=> Diphosphate + dTDP-glucose (R02328, EC 2.7.7.24). Catalysed by glucose-1-phosphate thymidylyltransferase: rfbA (PVE73_04590), PVE73_05510.
2. dTDP-glucose => dTDP-4-oxo-6-deoxy-D-glucose. dTDP-glucose <=> dTDP-4-oxo-6-deoxy-D-glucose + H2O (R06513, EC 4.2.1.46). Catalysed by dTDP-glucose 4,6-dehydratase: rfbB (PVE73_04580).
3. dTDP-4-oxo-6-deoxy-D-glucose <=> dTDP-4-dehydro-beta-L-rhamnose (R06514, EC 5.1.3.13). Catalysed by dTDP-4-dehydrorhamnose 3,5-epimerase: rfbC (PVE73_04585).
4. dTDP-4-dehydro-beta-L-rhamnose => dTDP-L-rhamnose. dTDP-L-rhamnose + NADP+ <=> dTDP-4-dehydro-beta-L-rhamnose + NADPH + H+ (R02777, EC 1.1.1.133). Catalysed by dTDP-4-dehydrorhamnose reductase: rfbD (PVE73_04575).

[Reaction sequence 2]
1. D-Fructose 6-phosphate => D-Mannose 6-phosphate. D-Mannose 6-phosphate <=> D-Fructose 6-phosphate (R00772, EC 5.3.1.8). Catalysed by mannose-1-phosphate guanylyltransferase / mannose-6-phosphate isomerase: PVE73_19985, PVE73_20250.
2. D-Mannose 6-phosphate <=> D-Mannose 1-phosphate (R01818, EC 5.4.2.8). Catalysed by phosphomannomutase / phosphoglucomutase: PVE73_17040.
3. D-Mannose 1-phosphate <=> GDP-mannose. GTP + D-Mannose 1-phosphate <=> Diphosphate + GDP-mannose (R00885, EC 2.7.7.13). Catalysed by mannose-1-phosphate guanylyltransferase / mannose-6-phosphate isomerase: PVE73_19985, PVE73_20250.
4. GDP-mannose => GDP-4-dehydro-6-deoxy-D-mannose. GDP-mannose <=> GDP-4-dehydro-6-deoxy-D-mannose + H2O (R00888, EC 4.2.1.47). Catalysed by GDPmannose 4,6-dehydratase: gmd (PVE73_19990).
5. GDP-4-dehydro-6-deoxy-D-mannose => GDP-4-amino-4,6-dideoxy-alpha-D-mannose. GDP-4-amino-4,6-dideoxy-alpha-D-mannose + 2-Oxoglutarate <=> GDP-4-dehydro-6-deoxy-D-mannose + L-Glutamate (R10460, EC 2.6.1.102). Catalysed by perosamine synthetase: PVE73_19995.

[Reaction sequence 3 (genes listed for only part of it)]
1. UDP-N-acetyl-alpha-D-glucosamine => UDP-2-acetamido-4-dehydro-2,6-dideoxyglucose. Reaction R10266. No gene is listed for this step.
2. UDP-2-acetamido-4-dehydro-2,6-dideoxyglucose => UDP-2-acetamido-2,6-dideoxy-alpha-D-glucose. UDP-2-acetamido-4-dehydro-2,6-dideoxyglucose + NADPH + H+ <=> UDP-2-acetamido-2,6-dideoxy-alpha-D-glucose + NADP+ (R12556, EC 1.1.1.426). Catalysed by UDP-N-acetyl-alpha-D-quinovosamine dehydrogenase: PVE73_03175. Alternatively: UDP-2-acetamido-4-dehydro-2,6-dideoxyglucose + NADH + H+ <=> UDP-2-acetamido-2,6-dideoxy-alpha-D-glucose + NAD+ (R12760, EC 1.1.1.426). Catalysed by UDP-N-acetyl-alpha-D-quinovosamine dehydrogenase: PVE73_03175.

[Further reactions]
* UDP-glucose => UDP-glucuronate. UDP-glucose + H2O + 2 NAD+ <=> UDP-glucuronate + 2 NADH + 2 H+ (R00286, EC 1.1.1.22). Catalysed by UDPglucose 6-dehydrogenase: PVE73_04460.
* CDP-4-dehydro-6-deoxy-D-glucose => CDP-4-dehydro-3,6-dideoxy-D-glucose. CDP-4-dehydro-3,6-dideoxy-D-glucose + NAD+ + H2O <=> CDP-4-dehydro-6-deoxy-D-glucose + NADH + H+ (R03391, EC 1.17.1.1). Catalysed by CDP-4-dehydro-6-deoxyglucose reductase, E3: PVE73_24915.
* CDP-4-dehydro-6-deoxy-D-glucose => CDP-4-dehydro-3,6-dideoxy-D-glucose. CDP-4-dehydro-3,6-dideoxy-D-glucose + NADP+ + H2O <=> CDP-4-dehydro-6-deoxy-D-glucose + NADPH + H+ (R03392, EC 1.17.1.1). Catalysed by CDP-4-dehydro-6-deoxyglucose reductase, E3: PVE73_24915.
* CDP-3,6-dideoxy-D-glucose <=> CDP-3,6-dideoxy-D-mannose (R04266, EC 5.1.3.10). Catalysed by CDP-paratose 2-epimerase: PVE73_04475.
* UDP-N-acetyl-alpha-D-glucosamine => UDP-N-acetyl-2-amino-2-deoxy-D-glucuronate. UDP-N-acetyl-alpha-D-glucosamine + 2 NAD+ + H2O <=> UDP-N-acetyl-2-amino-2-deoxy-D-glucuronate + 2 NADH + 2 H+ (R00421, EC 1.1.1.136). Catalysed by UDP-N-acetyl-D-glucosamine dehydrogenase: PVE73_23925.
* GDP-4-dehydro-6-deoxy-D-mannose => GDP-L-fucose. GDP-L-fucose + NADP+ <=> GDP-4-dehydro-6-deoxy-D-mannose + NADPH + H+ (R05692, EC 1.1.1.271). Catalysed by GDP-L-fucose synthase: PVE73_22875.
* D-Glucose 1-phosphate <=> UDP-glucose. UTP + D-Glucose 1-phosphate <=> Diphosphate + UDP-glucose (R00289, EC 2.7.7.9). Catalysed by UTP--glucose-1-phosphate uridylyltransferase: galU (PVE73_05210), PVE73_19045.
* N-Acetyl-alpha-D-glucosamine 1-phosphate => UDP-N-acetyl-alpha-D-glucosamine. UTP + N-Acetyl-alpha-D-glucosamine 1-phosphate <=> Diphosphate + UDP-N-acetyl-alpha-D-glucosamine (R00416, EC 2.7.7.23). Catalysed by bifunctional UDP-N-acetylglucosamine pyrophosphorylase / glucosamine-1-phosphate N-acetyltransferase: glmU (PVE73_15415).

[Other genes on the map]
* PVE73_09105: NAD(P)-dependent oxidoreductase [K01784; EC 5.1.3.2]
* galE (PVE73_17070): UDP-glucose 4-epimerase GalE [K01784; EC 5.1.3.2]
* PVE73_23930: SDR family NAD(P)-dependent oxidoreductase [K08679; EC 5.1.3.6]

[Compounds on the reference map, across all species]
UDP-glucose; UDP-N-acetyl-alpha-D-glucosamine; UDP-alpha-D-galactose; D-Fructose 6-phosphate; GDP-mannose; D-Glucose 1-phosphate; CMP-N-acetylneuraminate; UDP-glucuronate; UDP-N-acetyl-D-galactosamine; N-Acetylneuraminate; D-Mannose 6-phosphate; GDP-L-fucose; CDP-glucose; UDP-D-galacturonate; D-Mannose 1-phosphate; N-Acetyl-D-mannosamine; dTDP-4-dehydro-beta-L-rhamnose; dTDP-glucose; UDP-N-acetyl-D-mannosamine; CDP-4-dehydro-6-deoxy-D-glucose; GDP-4-dehydro-6-deoxy-D-mannose; CDP-abequose; UDP-L-iduronate; GDP-6-deoxy-D-talose; GDP-6-deoxy-D-mannose; dTDP-6-deoxy-beta-L-talose; dTDP-L-rhamnose; CDP-3,6-dideoxy-D-glucose; CDP-3,6-dideoxy-D-mannose; UDP-alpha-D-galactofuranose; dTDP-4-amino-4,6-dideoxy-D-glucose; CDP-4-dehydro-3,6-dideoxy-D-glucose; dTDP-4-amino-4,6-dideoxy-D-galactose; N-Acetyl-alpha-D-glucosamine 1-phosphate; UDP-N-acetyl-2-amino-2-deoxy-D-glucuronate; UDP-2-acetamido-4-dehydro-2,6-dideoxyglucose; UDP-2-acetamido-4-amino-2,4,6-trideoxy-alpha-D-glucose; dTDP-4-acetamido-4,6-dideoxy-D-glucose; UDP-N-acetyl-D-mannosaminouronate; dTDP-D-fucose; dTDP-4-oxo-6-deoxy-D-glucose; dTDP-3-oxo-6-deoxy-D-glucose; dTDP-3-amino-3,6-dideoxy-D-glucose; UDP-N-acetyl-D-galactosaminuronic acid; CDP-4-dehydro-3,6-dideoxy-D-glucose epimer; CDP-ascarylose; UDP-2,3-diacetamido-2,3-dideoxy-alpha-D-glucuronate; UDP-2,3-diacetamido-2,3-dideoxy-alpha-D-mannuronate; UDP-2-acetamido-2,6-dideoxy-beta-L-arabino-hexos-4-ulose; dTDP-3-amino-3,6-dideoxy-alpha-D-galactopyranose; dTDP-3-dehydro-6-deoxy-alpha-D-galactopyranose; UDP-4-amino-4,6-dideoxy-N-acetyl-beta-L-altrosamine; UDP-2,4-bis(acetamido)-2,4,6-trideoxy-beta-L-altropyranose; 2,4-Bis(acetamido)-2,4,6-trideoxy-beta-L-altropyranose; Pseudaminic acid; CMP-pseudaminic acid; dTDP-3-acetamido-3,6-dideoxy-alpha-D-galactopyranose; UDP-2-acetamido-3-amino-2,3-dideoxy-alpha-D-glucuronate; UDP-2-acetamido-2-deoxy-alpha-D-ribo-hex-3-uluronate; dTDP-4-acetamido-4,6-dideoxy-alpha-D-galactose; GDP-4-dehydro-3,6-dideoxy-alpha-D-mannose; GDP-beta-L-colitose; GDP-4-amino-4,6-dideoxy-alpha-D-mannose; GDP-4-acetamido-4,6-dideoxy-alpha-D-mannose; dTDP-alpha-D-fucofuranose; UDP-2-acetamido-2,6-dideoxy-beta-L-talose; UDP-2-acetamido-2,6-dideoxy-beta-L-lyxo-4-hexulose; UDP-N-acetyl-beta-L-fucosamine; UDP-2-acetamido-2-deoxy-alpha-D-galacturonamide; UDP-2,3-dideoxy-2-acetamido-3-acetamidino-alpha-D-mannuronic acid; UDP-2-acetamido-4-(D-alanylamino)-2,4,6-trideoxy-alpha-D-glucopyranose; UDP-2-acetamido-4-(D-alanylamino)-2,4,6-trideoxy-alpha-D-mannopyranose; 2-Acetamido-4-(D-alanylamino)-2,4,6-trideoxy-D-mannopyranose; 5-N-Acetyl-7-N-(D-alanyl)-legionaminic acid; CMP-5-N-acetyl-7-N-(D-alanyl)-legionaminic acid; UDP-2,4-diacetamido-2,4,6-trideoxy-beta-L-idose; UDP-2,4-diacetamido-2,4,6-trideoxy-beta-L-gulose; 2,4-Diacetamido-2,4,6-trideoxy-beta-L-gulose; 5,7-Diacetamido-3,5,7,9-tetradeoxy-L-glycero-D-galacto-non-2-ulosonic acid; CMP-5,7-diacetamido-3,5,7,9-tetradeoxy-L-glycero-D-galacto-non-2-ulosonic acid; dTDP-3-acetamido-3,6-dideoxy-alpha-D-glucose; UDP-2-acetamido-2,6-dideoxy-beta-L-mannose; UDP-2-acetamido-2,6-dideoxy-beta-L-glucose; UDP-2-acetamido-2,6-dideoxy-alpha-D-galactose; UDP-2-acetamido-2,6-dideoxy-alpha-D-glucose; UDP-2,6-dideoxy-2-acetamidino-beta-L-galactose; UDP-4-amino-4,6-dideoxy-N-acetyl-beta-L-idosamine; GDP-N-formyl-alpha-D-perosamine; UDP-2-acetamido-4-amino-2,4,6-trideoxy-D-galactose; UDP-2-acetamido-2-deoxy-L-altruronic acid

This pathway is O-Antigen nucleotide sugar biosynthesis - Chelativorans sp. AA-79.
KEGG pathway chea00541
Class: Metabolism > Glycan biosynthesis and metabolism

The O-antigen is a repetitive glycan polymer with a repeat unit of two to six sugar residues, and comprises the outermost and immunogenic domain of the lipopolysaccharide (map00540). Most of the sugar residues are derived from nucleotide sugars and the genes for their biosynthesis seem to be well conserved among Gram-negative bacterial species. They include UDP-sugars synthesized from Glc-1P via UDP-Glc or from GlcNAc-1P via UDP-GlcNAc, GDP-sugars synthesized from Fru-6P via GDP-Man, and dTDP-sugars and CDP-sugars synthesized from Glc-1P via dTDP-Glc and CDP-Glc, respectively. CMP-sugars are also synthesized from UDP-GlcNAc. The O-antigen nucleotide sugar biosynthesis genes often form gene clusters with glycosyltransferase genes and other processing genes such as for translocation and polymerization.

[Modules complete in this genome]
* dTDP-L-Rha biosynthesis, Glc-1P => dTDP-L-Rha (M00793)
* GDP-L-Fuc biosynthesis, GDP-Man => GDP-L-Fuc (M01016)
* GDP-D-Rha4N biosynthesis, Fru-6P => GDP-D-Rha4N (M01006)

[Related pathways]
* Amino sugar and nucleotide sugar metabolism
